A KEGG organism pathway
Organism: Thermococcus peptonophilus (Prokaryotes > Archaea > Methanobacteriota > Thermococcus)
The steps and any description are KEGG's general ones. This genome's genes are matched to them by orthology.
Only part of this genome's gene assignments is listed here.

[Reactions]
Acetyl-CoA <=> Acetoacetyl-CoA. 2 Acetyl-CoA <=> CoA + Acetoacetyl-CoA (R00238, EC 2.3.1.9). Catalysed by acetyl-CoA C-acetyltransferase: A0127_03090.
Acetoacetyl-CoA + Acetyl-CoA => (S)-3-Hydroxy-3-methylglutaryl-CoA. (S)-3-Hydroxy-3-methylglutaryl-CoA + CoA <=> Acetyl-CoA + H2O + Acetoacetyl-CoA (R01978, EC 2.3.3.10). Catalysed by hydroxymethylglutaryl-CoA synthase: A0127_03085.
4-Aminobutanoate <=> Succinate semialdehyde. 4-Aminobutanoate + 2-Oxoglutarate <=> Succinate semialdehyde + L-Glutamate (R01648, EC 2.6.1.19). Catalysed by 4-aminobutyrate aminotransferase: A0127_05395, A0127_08870.
Pyruvate => Acetyl-CoA. 2 Reduced ferredoxin + Acetyl-CoA + CO2 + 2 H+ <=> 2 Oxidized ferredoxin + Pyruvate + CoA (R01196, EC 1.2.7.1, 1.2.7.11). Catalysed by pyruvate ferredoxin oxidoreductase alpha subunit: porA (A0127_05020); pyruvate ferredoxin oxidoreductase beta subunit: A0127_05025; pyruvate ferredoxin oxidoreductase delta subunit: porD (A0127_05015); 2-oxoglutarate/2-oxoacid ferredoxin oxidoreductase subunit alpha: A0127_00995, A0127_09265, A0127_09280; 2-oxoglutarate/2-oxoacid ferredoxin oxidoreductase subunit beta: A0127_01000, A0127_09270, A0127_09285; 2-oxoisovalerate/pyruvate ferredoxin oxidoreductase gamma subunit: A0127_04995.
Maleic acid <=> Fumarate (R01087, EC 5.2.1.1). Catalysed by maleate isomerase: A0127_02445.
Glutaconyl-1-CoA => Crotonoyl-CoA. Glutaconyl-1-CoA <=> Crotonoyl-CoA + CO2 (R03028, EC 1.3.8.6, 7.2.4.5). Catalysed by carboxybiotin decarboxylase: A0127_07080; glutaconyl-CoA/methylmalonyl-CoA decarboxylase subunit gamma: A0127_07085.

Name of this pathway: Butanoate metabolism - Thermococcus peptonophilus
KEGG pathway tpep00650
Class: Metabolism > Carbohydrate metabolism
